Fructose and mannose metabolism - Legionella cherrii
KEGG pathway lcj00051
Organism: Legionella cherrii (Prokaryotes > Bacteria > other Gammaproteobacteria > Legionella)
Genes are placed on KEGG's reference pathway by orthology. The organism may not use every step.
Class: Metabolism > Carbohydrate metabolism

[GDP-Man biosynthesis, Fru-6P => GDP-Man (module M01000, complete in this genome)]
1) D-Fructose 6-phosphate <=> D-Mannose 6-phosphate. D-Mannose 6-phosphate <=> D-Fructose 6-phosphate (R00772, EC 5.3.1.8). Catalysed by mannose-1-phosphate guanylyltransferase / mannose-6-phosphate isomerase: cpsB (NCTC11976_00825).
2) D-Mannose 6-phosphate <=> D-Mannose 1-phosphate (R01818, EC 5.4.2.8). Catalysed by phosphomannomutase / phosphoglucomutase: algC (NCTC11976_00158).
3) D-Mannose 1-phosphate => GDP-mannose. GTP + D-Mannose 1-phosphate <=> Diphosphate + GDP-mannose (R00885, EC 2.7.7.13). Catalysed by mannose-1-phosphate guanylyltransferase / mannose-6-phosphate isomerase: cpsB.

[Further reactions]
D-Fructose 6-phosphate => D-Fructose 1,6-bisphosphate. ATP + D-Fructose 6-phosphate <=> ADP + D-Fructose 1,6-bisphosphate (R00756, EC 2.7.1.11). Catalysed by ATP-dependent phosphofructokinase / diphosphate-dependent phosphofructokinase: pfp (NCTC11976_02649).
D-Fructose 6-phosphate <=> D-Fructose 1,6-bisphosphate. Diphosphate + D-Fructose 6-phosphate <=> Orthophosphate + D-Fructose 1,6-bisphosphate (R00764, EC 2.7.1.90). Catalysed by ATP-dependent phosphofructokinase / diphosphate-dependent phosphofructokinase: pfp.
D-Fructose 1,6-bisphosphate <=> D-Glyceraldehyde 3-phosphate. D-Fructose 1,6-bisphosphate <=> Glycerone phosphate + D-Glyceraldehyde 3-phosphate (R01068, EC 4.1.2.13). Catalysed by fructose-bisphosphate aldolase, class I: fda (NCTC11976_03275).
D-Glyceraldehyde 3-phosphate <=> Glycerone phosphate (R01015, EC 5.3.1.1). Catalysed by triosephosphate isomerase (TIM): tpi (NCTC11976_00338).
D-Fructose 1-phosphate <=> Glycerone phosphate + D-Glyceraldehyde (R02568, EC 4.1.2.13). Catalysed by fructose-bisphosphate aldolase, class I: fda.
D-Allose 6-phosphate <=> D-Allulose 6-phosphate (R09030, EC 5.3.1.6). Catalysed by ribose 5-phosphate isomerase B: rpiB (NCTC11976_02206).
L-Fucose => L-Fucono-1,5-lactone. L-Fucose + NAD+ <=> L-Fucono-1,5-lactone + NADH + H+ (R08926, EC 1.1.1.122). Catalysed by D-threo-aldose 1-dehydrogenase: pld1 (NCTC11976_01732).

[Modules complete in this genome]
GDP-Man biosynthesis, Fru-6P => GDP-Man (M01000)
